Biosynthesis of unsaturated fatty acids - Astyanax mexicanus (Mexican tetra)
KEGG pathway amex01040
Organism: Astyanax mexicanus (Mexican tetra) (Eukaryotes > Animals > Fishes > Characiformes)
Projected from a reference pathway through KEGG orthologs, so not all of it need apply to this organism.
Class: Metabolism > Lipid metabolism

beta-Oxidation, peroxisome, VLCFA (module M00861, complete in this genome):
Step 1: (6Z,9Z,12Z,15Z,18Z,21Z)-Tetracosahexaenoyl-CoA => (2E,6Z,9Z,12Z,15Z,18Z,21Z)-Tetracosaheptaenoyl-CoA. (6Z,9Z,12Z,15Z,18Z,21Z)-Tetracosahexaenoyl-CoA + Oxygen <=> (2E,6Z,9Z,12Z,15Z,18Z,21Z)-Tetracosaheptaenoyl-CoA + Hydrogen peroxide (R07934, EC 1.3.3.6). Catalysed by acyl-CoA oxidase: acox1 (103030473), acox3 (103033929).
Step 2: (2E,6Z,9Z,12Z,15Z,18Z,21Z)-Tetracosaheptaenoyl-CoA => (3R,6Z,9Z,12Z,15Z,18Z,21Z)-3-Hydroxytetracosahexaenoyl-CoA. (3R,6Z,9Z,12Z,15Z,18Z,21Z)-3-Hydroxytetracosahexaenoyl-CoA <=> (2E,6Z,9Z,12Z,15Z,18Z,21Z)-Tetracosaheptaenoyl-CoA + H2O (R07935, EC 4.2.1.119). Catalysed by (3R)-3-hydroxyacyl-CoA dehydrogenase / 3a,7a,12a-trihydroxy-5b-cholest-24-enoyl-CoA hydratase / enoyl-CoA hydratase 2: hsd17b4 (103046836).
Step 3: (3R,6Z,9Z,12Z,15Z,18Z,21Z)-3-Hydroxytetracosahexaenoyl-CoA => (6Z,9Z,12Z,15Z,18Z,21Z)-3-Oxotetracosahexaenoyl-CoA. (3R,6Z,9Z,12Z,15Z,18Z,21Z)-3-Hydroxytetracosahexaenoyl-CoA + NAD+ <=> (6Z,9Z,12Z,15Z,18Z,21Z)-3-Oxotetracosahexaenoyl-CoA + NADH + H+ (R07936, EC 1.1.1.-). Catalysed by (3R)-3-hydroxyacyl-CoA dehydrogenase / 3a,7a,12a-trihydroxy-5b-cholest-24-enoyl-CoA hydratase / enoyl-CoA hydratase 2: hsd17b4.
Step 4: (6Z,9Z,12Z,15Z,18Z,21Z)-3-Oxotetracosahexaenoyl-CoA => (4Z,7Z,10Z,13Z,16Z,19Z)-Docosahexaenoyl-CoA. (4Z,7Z,10Z,13Z,16Z,19Z)-Docosahexaenoyl-CoA + Acetyl-CoA <=> CoA + (6Z,9Z,12Z,15Z,18Z,21Z)-3-Oxotetracosahexaenoyl-CoA (R07937, EC 2.3.1.16, 2.3.1.176). Catalysed by acetyl-CoA acyltransferase 1: acaa1 (103044652); sterol carrier protein 2: scp2a (103022159).
Step 5: New starting compound: (6Z,9Z,12Z,15Z,18Z)-Tetracosapentaenoyl-CoA => (2E,6Z,9Z,12Z,15Z,18Z)-Tetracosahexaenoyl-CoA. (6Z,9Z,12Z,15Z,18Z)-Tetracosapentaenoyl-CoA + Oxygen <=> (2E,6Z,9Z,12Z,15Z,18Z)-Tetracosahexaenoyl-CoA + Hydrogen peroxide (R07950, EC 1.3.3.6). Catalysed by acyl-CoA oxidase: acox1, acox3.
Step 6: (2E,6Z,9Z,12Z,15Z,18Z)-Tetracosahexaenoyl-CoA => (3R,6Z,9Z,12Z,15Z,18Z)-3-Hydroxytetracosapentaenoyl-CoA. (3R,6Z,9Z,12Z,15Z,18Z)-3-Hydroxytetracosapentaenoyl-CoA <=> (2E,6Z,9Z,12Z,15Z,18Z)-Tetracosahexaenoyl-CoA + H2O (R07951, EC 4.2.1.119). Catalysed by (3R)-3-hydroxyacyl-CoA dehydrogenase / 3a,7a,12a-trihydroxy-5b-cholest-24-enoyl-CoA hydratase / enoyl-CoA hydratase 2: hsd17b4.
Step 7: (3R,6Z,9Z,12Z,15Z,18Z)-3-Hydroxytetracosapentaenoyl-CoA => (6Z,9Z,12Z,15Z,18Z)-3-Oxotetracosapentaenoyl-CoA. (3R,6Z,9Z,12Z,15Z,18Z)-3-Hydroxytetracosapentaenoyl-CoA + NAD+ <=> (6Z,9Z,12Z,15Z,18Z)-3-Oxotetracosapentaenoyl-CoA + NADH + H+ (R07952, EC 1.1.1.-). Catalysed by (3R)-3-hydroxyacyl-CoA dehydrogenase / 3a,7a,12a-trihydroxy-5b-cholest-24-enoyl-CoA hydratase / enoyl-CoA hydratase 2: hsd17b4.
Step 8: (6Z,9Z,12Z,15Z,18Z)-3-Oxotetracosapentaenoyl-CoA => (4Z,7Z,10Z,13Z,16Z)-Docosapentaenoyl-CoA. (4Z,7Z,10Z,13Z,16Z)-Docosapentaenoyl-CoA + Acetyl-CoA <=> CoA + (6Z,9Z,12Z,15Z,18Z)-3-Oxotetracosapentaenoyl-CoA (R07953, EC 2.3.1.16, 2.3.1.176). Catalysed by acetyl-CoA acyltransferase 1: acaa1; sterol carrier protein 2: scp2a.

Further reactions:
- (4Z,7Z,10Z,13Z,16Z,19Z)-Docosahexaenoyl-CoA => (4Z,7Z,10Z,13Z,16Z,19Z)-Docosahexaenoic acid. (4Z,7Z,10Z,13Z,16Z,19Z)-Docosahexaenoyl-CoA + H2O <=> CoA + (4Z,7Z,10Z,13Z,16Z,19Z)-Docosahexaenoic acid (R08180, EC 3.1.2.2). Catalysed by acyl-coenzyme A thioesterase 1/2/4: acot19 (103030871), acot20 (103032431), 125780404.
- Palmitoyl-CoA => Hexadecanoic acid. Palmitoyl-CoA + H2O <=> CoA + Hexadecanoic acid (R01274, EC 3.1.2.2). Catalysed by acyl-coenzyme A thioesterase 1/2/4: acot19, acot20, 125780404; acyl-coenzyme A thioesterase 7: acot7 (103037715).
- Palmitoyl-CoA => 3-Oxostearoyl-CoA + CO2 + CoA. Malonyl-CoA + Palmitoyl-CoA <=> 3-Oxostearoyl-CoA + CoA + CO2 (R07758, EC 2.3.1.199). Catalysed by elongation of very long chain fatty acids protein 6: zgc:92749 (103026880), elovl6 (103036861).
- 3-Oxostearoyl-CoA + NADPH + H+ => NADP+ + 3-Hydroxyoctadecanoyl-CoA. 3-Oxostearoyl-CoA + NADPH + H+ <=> 3-Hydroxyoctadecanoyl-CoA + NADP+ (R07759, EC 1.1.1.330). Catalysed by 17beta-estradiol 17-dehydrogenase / very-long-chain 3-oxoacyl-CoA reductase: hsd17b12b (103024613), hsd17b12a (103027081), hsd20b2 (103033448).
- 3-Hydroxyoctadecanoyl-CoA => (2E)-Octadecenoyl-CoA. 3-Hydroxyoctadecanoyl-CoA <=> (2E)-Octadecenoyl-CoA + H2O (R07760, EC 4.2.1.134). Catalysed by very-long-chain (3R)-3-hydroxyacyl-CoA dehydratase: hacd1 (103025300), hacd2 (103030449), hacd3 (103030450).
- NADPH + H+ + (2E)-Octadecenoyl-CoA => Stearoyl-CoA. (2E)-Octadecenoyl-CoA + NADPH + H+ <=> Stearoyl-CoA + NADP+ (R07761, EC 1.3.1.93). Catalysed by very-long-chain enoyl-CoA reductase: tecrl2b (103029998), tecrl2a (103040826), tecra (103043316), tecrb (103047753).
- Oleoyl-CoA => (9Z)-Octadecenoic acid. Oleoyl-CoA + H2O <=> CoA + (9Z)-Octadecenoic acid (R08176, EC 3.1.2.2). Catalysed by acyl-coenzyme A thioesterase 1/2/4: acot19, acot20, 125780404; acyl-coenzyme A thioesterase 7: acot7.
- Linoleoyl-CoA => gamma-Linolenoyl-CoA. Linoleoyl-CoA + 2 Ferrocytochrome b5 + Oxygen + 2 H+ <=> gamma-Linolenoyl-CoA + 2 Ferricytochrome b5 + 2 H2O (R03814, EC 1.14.19.3). Catalysed by acyl-CoA 6-desaturase (Delta-6 desaturase): fads2 (103027972).
- gamma-Linolenoyl-CoA => (6Z,9Z,12Z)-Octadecatrienoic acid. gamma-Linolenoyl-CoA + H2O <=> CoA + (6Z,9Z,12Z)-Octadecatrienoic acid (R08181, EC 3.1.2.2). Catalysed by acyl-coenzyme A thioesterase 1/2/4: acot19, acot20, 125780404; acyl-coenzyme A thioesterase 7: acot7.
- Linoleoyl-CoA => Linoleate. Linoleoyl-CoA + H2O <=> CoA + Linoleate (R08177, EC 3.1.2.2). Catalysed by acyl-coenzyme A thioesterase 1/2/4: acot19, acot20, 125780404; acyl-coenzyme A thioesterase 7: acot7.
- (9Z,12Z,15Z)-Octadecatrienoyl-CoA => (6Z,9Z,12Z,15Z)-Octadecatetraenoyl-CoA. (9Z,12Z,15Z)-Octadecatrienoyl-CoA + 2 Ferrocytochrome b5 + Oxygen + 2 H+ <=> (6Z,9Z,12Z,15Z)-Octadecatetraenoyl-CoA + 2 Ferricytochrome b5 + 2 H2O (R07933, EC 1.14.19.3). Catalysed by acyl-CoA 6-desaturase (Delta-6 desaturase): fads2.
- (9Z,12Z,15Z)-Octadecatrienoyl-CoA => (9Z,12Z,15Z)-Octadecatrienoic acid. (9Z,12Z,15Z)-Octadecatrienoyl-CoA + H2O <=> CoA + (9Z,12Z,15Z)-Octadecatrienoic acid (R08178, EC 3.1.2.2). Catalysed by acyl-coenzyme A thioesterase 1/2/4: acot19, acot20, 125780404; acyl-coenzyme A thioesterase 7: acot7.
- Oleoyl-CoA => (6Z,9Z)-Octadecadienoyl-CoA. Oleoyl-CoA + 2 Ferrocytochrome b5 + Oxygen + 2 H+ <=> (6Z,9Z)-Octadecadienoyl-CoA + 2 Ferricytochrome b5 + 2 H2O (R12167, EC 1.14.19.3). Catalysed by acyl-CoA 6-desaturase (Delta-6 desaturase): fads2.
- Stearoyl-CoA => Octadecanoic acid. Stearoyl-CoA + H2O <=> CoA + Octadecanoic acid (R08174, EC 3.1.2.2). Catalysed by acyl-coenzyme A thioesterase 1/2/4: acot19, acot20, 125780404; acyl-coenzyme A thioesterase 7: acot7.
- Eicosanoyl-CoA => Icosanoic acid. Eicosanoyl-CoA + H2O <=> CoA + Icosanoic acid (R08175, EC 3.1.2.2). Catalysed by acyl-coenzyme A thioesterase 1/2/4: acot19, acot20, 125780404.
- (9Z,12Z,15Z,18Z,21Z)-Tetracosapentaenoyl-CoA => (6Z,9Z,12Z,15Z,18Z,21Z)-Tetracosahexaenoyl-CoA. (9Z,12Z,15Z,18Z,21Z)-Tetracosapentaenoyl-CoA + 2 Ferrocytochrome b5 + Oxygen + 2 H+ <=> (6Z,9Z,12Z,15Z,18Z,21Z)-Tetracosahexaenoyl-CoA + 2 Ferricytochrome b5 + 2 H2O (R11110, EC 1.14.19.3). Catalysed by acyl-CoA 6-desaturase (Delta-6 desaturase): fads2.
- (9Z,12Z,15Z,18Z)-Tetracosatetraenoyl-CoA => (6Z,9Z,12Z,15Z,18Z)-Tetracosapentaenoyl-CoA. (9Z,12Z,15Z,18Z)-Tetracosatetraenoyl-CoA + 2 Ferrocytochrome b5 + Oxygen + 2 H+ <=> (6Z,9Z,12Z,15Z,18Z)-Tetracosapentaenoyl-CoA + 2 Ferricytochrome b5 + 2 H2O (R11111, EC 1.14.19.3). Catalysed by acyl-CoA 6-desaturase (Delta-6 desaturase): fads2.
- Icosenoyl-CoA => (8Z,11Z)-Icosadienoyl-CoA. Icosenoyl-CoA + 2 Ferrocytochrome b5 + Oxygen + 2 H+ <=> (8Z,11Z)-Icosadienoyl-CoA + 2 Ferricytochrome b5 + 2 H2O (R12168, EC 1.14.19.3). Catalysed by acyl-CoA 6-desaturase (Delta-6 desaturase): fads2.
- (11Z,14Z,17Z)-Icosatrienoyl-CoA => (8Z,11Z,14Z,17Z)-Icosatetraenoyl-CoA. (11Z,14Z,17Z)-Icosatrienoyl-CoA + 2 Ferrocytochrome b5 + Oxygen + 2 H+ <=> (8Z,11Z,14Z,17Z)-Icosatetraenoyl-CoA + 2 Ferricytochrome b5 + 2 H2O (R12170, EC 1.14.19.3). Catalysed by acyl-CoA 6-desaturase (Delta-6 desaturase): fads2.
- (5Z,8Z,11Z,14Z,17Z)-Icosapentaenoyl-CoA => (5Z,8Z,11Z,14Z,17Z)-Icosapentaenoic acid. (5Z,8Z,11Z,14Z,17Z)-Icosapentaenoyl-CoA + H2O <=> CoA + (5Z,8Z,11Z,14Z,17Z)-Icosapentaenoic acid (R08179, EC 3.1.2.2). Catalysed by acyl-coenzyme A thioesterase 1/2/4: acot19, acot20, 125780404.
- (11Z,14Z)-Icosadienoyl-CoA => 8,11,14-Eicosatrienoyl-CoA. (11Z,14Z)-Icosadienoyl-CoA + 2 Ferrocytochrome b5 + Oxygen + 2 H+ <=> 8,11,14-Eicosatrienoyl-CoA + 2 Ferricytochrome b5 + 2 H2O (R12171, EC 1.14.19.3). Catalysed by acyl-CoA 6-desaturase (Delta-6 desaturase): fads2.
- 8,11,14-Eicosatrienoyl-CoA => Dihomo-gamma-linolenate. 8,11,14-Eicosatrienoyl-CoA + H2O <=> CoA + Dihomo-gamma-linolenate (R08182, EC 3.1.2.2). Catalysed by acyl-coenzyme A thioesterase 1/2/4: acot19, acot20, 125780404.
- Arachidonyl-CoA => Arachidonate. Arachidonyl-CoA + H2O <=> CoA + Arachidonate (R08183, EC 3.1.2.2). Catalysed by acyl-coenzyme A thioesterase 1/2/4: acot19, acot20, 125780404.
- Palmitoyl-CoA => Sapienoyl-CoA. Palmitoyl-CoA + 2 Ferrocytochrome b5 + Oxygen + 2 H+ <=> Sapienoyl-CoA + 2 Ferricytochrome b5 + 2 H2O (R12172, EC 1.14.19.3). Catalysed by acyl-CoA 6-desaturase (Delta-6 desaturase): fads2.

Other genes on the map:
- elovl2 (103027447): elongation of very long chain fatty acids protein 2 [K10205; EC 2.3.1.199]
- elovl5 (103046943): elongation of very long chain fatty acids protein 5 [K10244; EC 2.3.1.199]
- elovl1b (103026677): elongation of very long chain fatty acids protein 1 [K10247; EC 2.3.1.199]
- elovl1a (103047025): elongation of very long chain fatty acids protein 1 [K10247; EC 2.3.1.199]
- elovl8b (103026255): elongation of very long chain fatty acids protein 4 [K10249; EC 2.3.1.199]
- elovl4a (103035050): elongation of very long chain fatty acids protein 4 [K10249; EC 2.3.1.199]
- elovl4b (103039014): elongation of very long chain fatty acids protein 4 [K10249; EC 2.3.1.199]
- elovl7a (103029677): elongation of very long chain fatty acids protein 7 [K10250; EC 2.3.1.199]
- elovl7b (103047077): elongation of very long chain fatty acids protein 7 [K10250; EC 2.3.1.199]

Modules complete in this genome:
- Fatty acid elongation in endoplasmic reticulum (M00415)
- beta-Oxidation, peroxisome, VLCFA (M00861)
